Regulon: Peinf101Scf02288g00009 targets
Species: Petunia inflata
Database: PlantRegMap
Method: promoter scan with the factor's binding motif, no further support

Genes with the motif in their promoter (500):
Peinf101Ctg12961585g00001, Peinf101Ctg13325446g00002, Peinf101Ctg13340804g00001, Peinf101Ctg13492356g00002, Peinf101Ctg13671265g00001, Peinf101Ctg13780854g00003, Peinf101Ctg13793831g00005, Peinf101Ctg13815547g00007, Peinf101Ctg13819509g00004, Peinf101Scf00009g03009, Peinf101Scf00009g04012, Peinf101Scf00010g04013, Peinf101Scf00013g14014, Peinf101Scf00015g01024, Peinf101Scf00019g09021, Peinf101Scf00019g10043, Peinf101Scf00022g00012, Peinf101Scf00022g01022, Peinf101Scf00030g04017, Peinf101Scf00032g05010, Peinf101Scf00034g00003, Peinf101Scf00034g10009, Peinf101Scf00035g04012, Peinf101Scf00035t07001, Peinf101Scf00037g06010,
Peinf101Scf00040g12002, Peinf101Scf00044g13015, Peinf101Scf00046g04001, Peinf101Scf00049g16027, Peinf101Scf00049t05001, Peinf101Scf00052g04010, Peinf101Scf00055g12007, Peinf101Scf00056g02015, Peinf101Scf00056g14002, Peinf101Scf00056g18025, Peinf101Scf00058g00012, Peinf101Scf00059g09009, Peinf101Scf00060g09026, Peinf101Scf00061g02023, Peinf101Scf00067g04014, Peinf101Scf00068g02017, Peinf101Scf00073g05009, Peinf101Scf00073g13021, Peinf101Scf00076g01015, Peinf101Scf00076g05027, Peinf101Scf00077g09023, Peinf101Scf00082g19004, Peinf101Scf00084g00003, Peinf101Scf00089g01010, Peinf101Scf00094g01003,
Peinf101Scf00094g01014, Peinf101Scf00094g08021, Peinf101Scf00100g32006, Peinf101Scf00118g13031, Peinf101Scf00120g13005, Peinf101Scf00120g14004, Peinf101Scf00131t11001, Peinf101Scf00132g13013, Peinf101Scf00139g02028, Peinf101Scf00145g17002, Peinf101Scf00146g05026, Peinf101Scf00150g02014, Peinf101Scf00150g13012, Peinf101Scf00151g14003, Peinf101Scf00151g15028, Peinf101Scf00151g16022, Peinf101Scf00152g00003, Peinf101Scf00152g01009, Peinf101Scf00159g09001, Peinf101Scf00167g09014, Peinf101Scf00168g32023, Peinf101Scf00172g04020, Peinf101Scf00172g04021, Peinf101Scf00172g13013, Peinf101Scf00174g05011,
Peinf101Scf00175g01038, Peinf101Scf00178g10016, Peinf101Scf00191g12014, Peinf101Scf00197g20015, Peinf101Scf00197g24014, Peinf101Scf00208g00013, Peinf101Scf00216g03020, Peinf101Scf00217g05010, Peinf101Scf00217g06012, Peinf101Scf00226g01005, Peinf101Scf00229g04014, Peinf101Scf00229g07008, Peinf101Scf00229g08007, Peinf101Scf00231g21003, Peinf101Scf00236g07008, Peinf101Scf00236g16018, Peinf101Scf00237g06006, Peinf101Scf00239g14014, Peinf101Scf00240g03004, Peinf101Scf00248g04008, Peinf101Scf00252g04001, Peinf101Scf00255g11045, Peinf101Scf00256g10005, Peinf101Scf00258g02012, Peinf101Scf00261g09008,
Peinf101Scf00262g01023, Peinf101Scf00264g08017, Peinf101Scf00267g06027, Peinf101Scf00269g01010, Peinf101Scf00270g04012, Peinf101Scf00276g00012, Peinf101Scf00276g01017, Peinf101Scf00284g04011, Peinf101Scf00284g04030, Peinf101Scf00288t15001, Peinf101Scf00302g00004, Peinf101Scf00303g10001, Peinf101Scf00317g00006, Peinf101Scf00318g14018, Peinf101Scf00325g00009, Peinf101Scf00336g11007, Peinf101Scf00336g15004, Peinf101Scf00336g23040, Peinf101Scf00339g03029, Peinf101Scf00339g06021, Peinf101Scf00347g13007, Peinf101Scf00361g05001, Peinf101Scf00364g02015, Peinf101Scf00364g10005, Peinf101Scf00364g12018,
Peinf101Scf00371g04031, Peinf101Scf00373g38004, Peinf101Scf00380g00040, Peinf101Scf00381g11016, Peinf101Scf00382g00003, Peinf101Scf00384g09018, Peinf101Scf00395g06060, Peinf101Scf00400g05001, Peinf101Scf00400g07019, Peinf101Scf00403g01010, Peinf101Scf00403g03009, Peinf101Scf00406g02011, Peinf101Scf00408g14003, Peinf101Scf00413g02020, Peinf101Scf00415g13005, Peinf101Scf00421g19014, Peinf101Scf00424g01014, Peinf101Scf00425g00004, Peinf101Scf00434g11009, Peinf101Scf00435g05004, Peinf101Scf00435g13018, Peinf101Scf00442g02020, Peinf101Scf00443g05003, Peinf101Scf00451g04010, Peinf101Scf00452g01006,
Peinf101Scf00456g02005, Peinf101Scf00457g22016, Peinf101Scf00457g22020, Peinf101Scf00458g03037, Peinf101Scf00459g01002, Peinf101Scf00459g01016, Peinf101Scf00468g00012, Peinf101Scf00468g03014, Peinf101Scf00468g09008, Peinf101Scf00471g01038, Peinf101Scf00471g01045, Peinf101Scf00471g05001, Peinf101Scf00471g11023, Peinf101Scf00471g18001, Peinf101Scf00476g05009, Peinf101Scf00476g09005, Peinf101Scf00487t04001, Peinf101Scf00495g01001, Peinf101Scf00500g08030, Peinf101Scf00501g03004, Peinf101Scf00506g10028, Peinf101Scf00506g14021, Peinf101Scf00506g18032, Peinf101Scf00507g06005, Peinf101Scf00510g00005,
Peinf101Scf00523g00003, Peinf101Scf00526g06004, Peinf101Scf00526g06020, Peinf101Scf00527g18014, Peinf101Scf00530g03008, Peinf101Scf00536g00004, Peinf101Scf00545g03020, Peinf101Scf00552g04026, Peinf101Scf00559g04019, Peinf101Scf00559g19013, Peinf101Scf00564g08008, Peinf101Scf00571g30010, Peinf101Scf00586g05026, Peinf101Scf00586g10022, Peinf101Scf00590g00001, Peinf101Scf00590g33011, Peinf101Scf00590g39009, Peinf101Scf00594g22008, Peinf101Scf00601g07017, Peinf101Scf00606g01021, Peinf101Scf00614g10018, Peinf101Scf00614g11007, Peinf101Scf00614g11017, Peinf101Scf00631g03014, Peinf101Scf00633g00018,
Peinf101Scf00633g06017, Peinf101Scf00634g04013, Peinf101Scf00635g00007, Peinf101Scf00639g01014, Peinf101Scf00640g01009, Peinf101Scf00643g04008, Peinf101Scf00650g07028, Peinf101Scf00650g14005, Peinf101Scf00650g16025, Peinf101Scf00650g22052, Peinf101Scf00650g29047, Peinf101Scf00650t27001, Peinf101Scf00655g10007, Peinf101Scf00664g14029, Peinf101Scf00665g08028, Peinf101Scf00672t07001, Peinf101Scf00675g05009, Peinf101Scf00677g08012, Peinf101Scf00677g12016, Peinf101Scf00691g00007, Peinf101Scf00692g12010, Peinf101Scf00698g02027, Peinf101Scf00735g05013, Peinf101Scf00752g02002, Peinf101Scf00753g08026,
Peinf101Scf00754g02015, Peinf101Scf00756g04010, Peinf101Scf00762g08005, Peinf101Scf00771g04004, Peinf101Scf00777g02024, Peinf101Scf00778g12006, Peinf101Scf00791g12019, Peinf101Scf00792g06004, Peinf101Scf00793g14032, Peinf101Scf00797g01012, Peinf101Scf00809g00017, Peinf101Scf00821g00012, Peinf101Scf00821g02025, Peinf101Scf00823g06017, Peinf101Scf00832g05001, Peinf101Scf00835g00014, Peinf101Scf00837g04016, Peinf101Scf00837g12004, Peinf101Scf00839g00015, Peinf101Scf00856g01008, Peinf101Scf00857g03001, Peinf101Scf00872g10024, Peinf101Scf00876g09019, Peinf101Scf00879g08020, Peinf101Scf00889g03032,
Peinf101Scf00889g03034, Peinf101Scf00889g13025, Peinf101Scf00889t16001, Peinf101Scf00898g01002, Peinf101Scf00900g09001, Peinf101Scf00904g00015, Peinf101Scf00904g01003, Peinf101Scf00906g02009, Peinf101Scf00911g01019, Peinf101Scf00914g05017, Peinf101Scf00914g07044, Peinf101Scf00928g06019, Peinf101Scf00930g09017, Peinf101Scf00931g03025, Peinf101Scf00936g03013, Peinf101Scf00944g04003, Peinf101Scf00947g00004, Peinf101Scf00947g01007, Peinf101Scf00947g08015, Peinf101Scf00956g04001, Peinf101Scf00959g02015, Peinf101Scf00959g10011, Peinf101Scf00961g03002, Peinf101Scf00962g06014, Peinf101Scf00962g09020,
Peinf101Scf00962g12004, Peinf101Scf00962g22037, Peinf101Scf00962g22047, Peinf101Scf00962g23006, Peinf101Scf00968g09027, Peinf101Scf00973g03009, Peinf101Scf00973g03013, Peinf101Scf00974g21012, Peinf101Scf00975g01004, Peinf101Scf00978g04017, Peinf101Scf00979g00025, Peinf101Scf00981g01028, Peinf101Scf01026g03014, Peinf101Scf01026g08007, Peinf101Scf01043g06023, Peinf101Scf01047g03026, Peinf101Scf01051g04006, Peinf101Scf01059g01013, Peinf101Scf01064g01021, Peinf101Scf01065g01019, Peinf101Scf01074g00004, Peinf101Scf01074g00045, Peinf101Scf01100g00007, Peinf101Scf01100g00008, Peinf101Scf01117g09015,
Peinf101Scf01118g13015, Peinf101Scf01119g05017, Peinf101Scf01126g00005, Peinf101Scf01126g02022, Peinf101Scf01142g06008, Peinf101Scf01142g07029, Peinf101Scf01142g07039, Peinf101Scf01156g00013, Peinf101Scf01163g00020, Peinf101Scf01164g01013, Peinf101Scf01164g01016, Peinf101Scf01166g01006, Peinf101Scf01166t06001, Peinf101Scf01171g01031, Peinf101Scf01171g02001, Peinf101Scf01173g10009, Peinf101Scf01175g05033, Peinf101Scf01178g02009, Peinf101Scf01186g01020, Peinf101Scf01186g02022, Peinf101Scf01189g04039, Peinf101Scf01199g11002, Peinf101Scf01200g05018, Peinf101Scf01203g13022, Peinf101Scf01208g06022,
Peinf101Scf01208g06023, Peinf101Scf01218g11015, Peinf101Scf01234g10047, Peinf101Scf01261g01022, Peinf101Scf01267g00004, Peinf101Scf01271g01035, Peinf101Scf01271g03047, Peinf101Scf01271g05023, Peinf101Scf01278g08033, Peinf101Scf01282g02031, Peinf101Scf01292g02022, Peinf101Scf01294g05022, Peinf101Scf01299g00011, Peinf101Scf01317g03038, Peinf101Scf01326t07003, Peinf101Scf01329g01013, Peinf101Scf01353g02039, Peinf101Scf01380g04037, Peinf101Scf01380g06025, Peinf101Scf01380g08013, Peinf101Scf01427g07025, Peinf101Scf01438g00014, Peinf101Scf01441g01011, Peinf101Scf01468g03041, Peinf101Scf01468g07031,
Peinf101Scf01468g07040, Peinf101Scf01482g06036, Peinf101Scf01514g03006, Peinf101Scf01514g03019, Peinf101Scf01543g00037, Peinf101Scf01543g00039, Peinf101Scf01553g02023, Peinf101Scf01553g04014, Peinf101Scf01561g00012, Peinf101Scf01565g00005, Peinf101Scf01568g01018, Peinf101Scf01602g02016, Peinf101Scf01614g01003, Peinf101Scf01632g03003, Peinf101Scf01633g04035, Peinf101Scf01633g05022, Peinf101Scf01633g07019, Peinf101Scf01648g03012, Peinf101Scf01648g03013, Peinf101Scf01671g01012, Peinf101Scf01676g02009, Peinf101Scf01724g03019, Peinf101Scf01734g06051, Peinf101Scf01738g04013, Peinf101Scf01767g01048,
Peinf101Scf01786g05022, Peinf101Scf01786g07035, Peinf101Scf01803g02003, Peinf101Scf01815g02022, Peinf101Scf01815g02023, Peinf101Scf01820g02003, Peinf101Scf01822t01001, Peinf101Scf01857g02017, Peinf101Scf01889g01035, Peinf101Scf01889g05015, Peinf101Scf01889g09032, Peinf101Scf01889g17042, Peinf101Scf01933g07026, Peinf101Scf01969g04002, Peinf101Scf01969g04026, Peinf101Scf01985g02012, Peinf101Scf01988g01009, Peinf101Scf02018g00012, Peinf101Scf02030g03014, Peinf101Scf02062g00003, Peinf101Scf02082g00022, Peinf101Scf02105g00007, Peinf101Scf02115g00030, Peinf101Scf02122g01024, Peinf101Scf02160g02002,
Peinf101Scf02160g05038, Peinf101Scf02164g00012, Peinf101Scf02206g01009, Peinf101Scf02206g03004, Peinf101Scf02217g00039, Peinf101Scf02235g08018, Peinf101Scf02279g04031, Peinf101Scf02279g04046, Peinf101Scf02318g08007, Peinf101Scf02318t02003, Peinf101Scf02318t02005, Peinf101Scf02326g01042, Peinf101Scf02326g02019, Peinf101Scf02326g02034, Peinf101Scf02334g00003, Peinf101Scf02339g05019, Peinf101Scf02344g00007, Peinf101Scf02347g00003, Peinf101Scf02357g00018, Peinf101Scf02360g01067, Peinf101Scf02365g00038, Peinf101Scf02382g01028, Peinf101Scf02382g05020, Peinf101Scf02382g07051, Peinf101Scf02382t04001,
Peinf101Scf02395g03034, Peinf101Scf02456g00014, Peinf101Scf02467g00012, Peinf101Scf02501g01020, Peinf101Scf02507g00028, Peinf101Scf02593g00016, Peinf101Scf02596g00014, Peinf101Scf02635g02009, Peinf101Scf02652g00010, Peinf101Scf02664g00023, Peinf101Scf02670g00028, Peinf101Scf02685g00002, Peinf101Scf02685g00016, Peinf101Scf02707g01022, Peinf101Scf02707g01028, Peinf101Scf02872g01006, Peinf101Scf02876g00077, Peinf101Scf02877g01062, Peinf101Scf02906g00010, Peinf101Scf02974g04025, Peinf101Scf02979g00035, Peinf101Scf02989g00008, Peinf101Scf03001g00011, Peinf101Scf03029g01015, Peinf101Scf03034g00005,
Peinf101Scf03042g00005, Peinf101Scf03068g00010, Peinf101Scf03069g02007, Peinf101Scf03074g00070, Peinf101Scf03171g00007, Peinf101Scf03171g03003, Peinf101Scf03187g00010, Peinf101Scf03311g00022, Peinf101Scf03546g00023, Peinf101Scf03555g01002, Peinf101Scf03611g00009, Peinf101Scf03659g01013, Peinf101Scf03661g00029, Peinf101Scf03679g05014, Peinf101Scf03679g05056, Peinf101Scf03744g00035, Peinf101Scf03744t00002, Peinf101Scf03882g00003, Peinf101Scf03888g00009, Peinf101Scf03994g02012, Peinf101Scf04083g00009, Peinf101Scf04218g01031, Peinf101Scf04304g00020, Peinf101Scf04351g00016, Peinf101Scf04366g00010,
Peinf101Scf04394g00021, Peinf101Scf04519g02040, Peinf101Scf04561g00031, Peinf101Scf04606g00006, Peinf101Scf04736g01024, Peinf101Scf05096g00029, Peinf101Scf05102g00010, Peinf101Scf05181g00011, Peinf101Scf05215g00003, Peinf101Scf05408g00011, Peinf101Scf05489g00005, Peinf101Scf05729g00008, Peinf101Scf06002g00024, Peinf101Scf06527g00025, Peinf101Scf06744g00017, Peinf101Scf07089g00002, Peinf101Scf08652g00013, Peinf101Scf08797g00004, Peinf101Scf09847g00001, Peinf101Scf11730g00003, Peinf101Scf12610g00001, Peinf101Scf13322g00002, Peinf101Scf17335g00003, Peinf101Scf17890g00003, Peinf101Scf20152g00005
